Menaquinone biosynthesis in Natrinema altunense JCM 12890

Class: Quinol/quinone metabolism. Proteins placed by automatic annotation (unreviewed entries).

Sub-pathway: menaquinol from 1,4-dihydroxy-2-naphthoate
Step 1 of 2: 1,4-dihydroxy-2-naphthoate polyprenyltransferase (EC 2.5.1.74). Genes: menA (C485_06115, L9ZPV4)
  an all-trans-polyprenyl diphosphate + 1,4-dihydroxy-2-naphthoate + H(+) = a 2-demethylmenaquinol + CO2 + diphosphate [RHEA:26478]

Not placed at a step:
Member: o-succinylbenzoate synthase (EC 4.2.1.113). Genes: menC (C485_06110, L9ZQA8)
  (1R,6R)-6-hydroxy-2-succinyl-cyclohexa-2,4-diene-1-carboxylate = 2-succinylbenzoate + H2O [RHEA:10196]
Member: 2-succinyl-5-enolpyruvyl-6-hydroxy-3-cyclohexene-1-carboxylic-acid synthase (EC 2.2.1.9). Genes: menD (C485_06135, L9ZQB3)
  isochorismate + 2-oxoglutarate + H(+) = 5-enolpyruvoyl-6-hydroxy-2-succinyl-cyclohex-3-ene-1-carboxylate + CO2 [RHEA:25593]
Member: 1,4-dihydroxy-2-naphthoyl-CoA synthase (EC 4.1.3.36). Genes: menB (C485_06125, L9ZSL2)
  2-succinylbenzoyl-CoA + H(+) = 1,4-dihydroxy-2-naphthoyl-CoA + H2O [RHEA:26562]
